Organism: Sphingomonas desiccabilis. Proteins placed by automatic annotation (unreviewed entries).

Member: mannonate dehydratase (EC 4.2.1.8). Genes: uxuA (EO081_16170, A0A4Q2IP33), EO081_08075 (A0A4Q2J1E3)
  D-mannonate = 2-dehydro-3-deoxy-D-gluconate + H2O [RHEA:20097]
Member: glucuronate isomerase (EC 5.3.1.12). Genes: uxaC (EO081_16190, A0A4Q2IQ29)
  aldehydo-D-galacturonate = keto-D-tagaturonate [RHEA:27702]
  D-glucuronate = D-fructuronate [RHEA:13049]

Pathway: pentose and glucuronate interconversion (carbohydrate metabolism) in Sphingomonas desiccabilis.
